A KEGG organism pathway
Organism: Hirundo rustica (Barn swallow) (Eukaryotes > Animals > Birds > Passeriformes)
Genes are placed on KEGG's reference pathway by orthology. The organism may not use every step.

Genes
- CDK7 (120765782): cyclin-dependent kinase 7 isoform X1 [K02202; EC 2.7.11.22, 2.7.11.23]
- POLE (120760642): DNA polymerase epsilon subunit 1 [K02324; EC 2.7.7.7]
- POLE2 (120754001): DNA polymerase epsilon subunit 2 [K02325; EC 2.7.7.7]
- POLE3 (120761893): DNA polymerase epsilon subunit 3 [K02326; EC 2.7.7.7]
- POLD2 (120764104): DNA polymerase delta subunit 2 [K02328]
- 120747982: DNA-directed RNA polymerase II subunit RPB1 [K03006; EC 2.7.7.6]
- POLR2L (120754086): DNA-directed RNA polymerases I, II, and III subunit RPABC5 [K03007]
- POLR2J (120761496): DNA-directed RNA polymerase II subunit RPB11 [K03008]
- POLR2K (120755496): DNA-directed RNA polymerases I, II, and III subunit RPABC4 [K03009]
- POLR2B (120752562): DNA-directed RNA polymerase II subunit RPB2 [K03010; EC 2.7.7.6]
- POLR2C (120757986): DNA-directed RNA polymerase II subunit RPB3 [K03011]
- POLR2D (120757076): DNA-directed RNA polymerase II subunit RPB4 [K03012]
- POLR2E (120763541): DNA-directed RNA polymerases I, II, and III subunit RPABC1 [K03013]
- POLR2F (120752406): DNA-directed RNA polymerases I, II, and III subunit RPABC2 [K03014]
- POLR2G (120748370): DNA-directed RNA polymerase II subunit RPB7 [K03015]
- POLR2H (120757089): DNA-directed RNA polymerases I, II, and III subunit RPABC3 [K03016]
- GTF2H1 (120754262): transcription initiation factor TFIIH subunit 1 [K03141]
- GTF2H2 (120765625): transcription initiation factor TFIIH subunit 2 [K03142]
- GTF2H3 (120760505): transcription initiation factor TFIIH subunit 3 [K03143]
- POLD3 (120765175): DNA polymerase delta subunit 3 [K03504]
- POLD4 (120753804): DNA polymerase delta subunit 4 [K03505]
- POLE4 (120763384): DNA polymerase epsilon subunit 4 [K03506; EC 2.7.7.7]
- RBX1 (120752174): E3 ubiquitin-protein ligase RBX1 [K03868; EC 2.3.2.32]
- PCNA (120764122): proliferating cell nuclear antigen [K04802]
- CCNH (120765032): cyclin H [K06634]
- RPA1 (120761437): replication factor A1 [K07466]
- DDB2 (120754533): DNA damage-binding protein 2 [K10140]
- ERCC8 (120765743): DNA excision repair protein ERCC-8 [K10570]
- CUL4A (120765077): cullin 4 [K10609]
- CUL4B (120765104): cullin 4 [K10609]
- DDB1 (120753692): DNA damage-binding protein 1 [K10610]
- RPA2 (120763091): replication factor A2 [K10739]
- RPA3 (120761607): replication factor A3 [K10740]
- RFC1 (120752545): replication factor C subunit 1 [K10754]
- RFC4 (120757046): replication factor C subunit 2/4 [K10755]
- RFC2 (120761271): replication factor C subunit 2/4 [K10755]
- RFC5 (120748178): replication factor C subunit 3/5 [K10756]
- RFC3 (120748695): replication factor C subunit 3/5 [K10756]
- XPC (120758085): xeroderma pigmentosum group C-complementing protein [K10838]
- RAD23A (120764757): UV excision repair protein RAD23 [K10839]
- RAD23B (120765320): UV excision repair protein RAD23 [K10839]
- CETN2 (120762030): centrin-2 [K10840]
- ERCC6 (120755893): DNA excision repair protein ERCC-6 [K10841]
- MNAT1 (120754166): CDK-activating kinase assembly factor MAT1 [K10842]
- ERCC3 (120755045): DNA excision repair protein ERCC-3 [K10843; EC 5.6.2.4]
- ERCC2 (120748069): DNA excision repair protein ERCC-2 [K10844; EC 5.6.2.3]
- GTF2H5 (120751176): TFIIH basal transcription factor complex TTD-A subunit [K10845]
- ERCC5 (120766068): DNA excision repair protein ERCC-5 [K10846]
- XPA (120765695): DNA-repair protein complementing XP-A cells [K10847]
- ERCC4 (120759776): DNA excision repair protein ERCC-4 [K10848; EC 3.1.-.-]
- ERCC1 (120748014): DNA excision repair protein ERCC-1 [K10849]
- UVSSA (120753270): UV-stimulated scaffold protein A [K23720]

The pathway described above: Nucleotide excision repair - Hirundo rustica (Barn swallow)
KEGG pathway hrt03420
Class: Genetic Information Processing > Replication and repair
